Pathway: Glycerophospholipid metabolism - Sulfitobacter alexandrii
KEGG pathway suam00564
Organism: Sulfitobacter alexandrii (Prokaryotes > Bacteria > Alphaproteobacteria > Sulfitobacter)
The steps and any description are KEGG's general ones. This genome's genes are matched to them by orthology.
Class: Metabolism > Lipid metabolism

Phosphatidylcholine (PC) biosynthesis, PE => PC (module M00091, complete in this genome)
(1) Phosphatidylethanolamine => Phosphatidyl-N-methylethanolamine. S-Adenosyl-L-methionine + Phosphatidylethanolamine <=> S-Adenosyl-L-homocysteine + Phosphatidyl-N-methylethanolamine (R02056, EC 2.1.1.17). Catalysed by phosphatidylethanolamine/phosphatidyl-N-methylethanolamine N-methyltransferase: BOO69_09340.
(2) Phosphatidyl-N-methylethanolamine => Phosphatidyl-N-dimethylethanolamine. S-Adenosyl-L-methionine + Phosphatidyl-N-methylethanolamine <=> S-Adenosyl-L-homocysteine + Phosphatidyl-N-dimethylethanolamine (R03424, EC 2.1.1.71). Catalysed by phosphatidylethanolamine/phosphatidyl-N-methylethanolamine N-methyltransferase: BOO69_09340.
(3) Phosphatidyl-N-dimethylethanolamine => Phosphatidylcholine. S-Adenosyl-L-methionine + Phosphatidyl-N-dimethylethanolamine <=> S-Adenosyl-L-homocysteine + Phosphatidylcholine (R01320, EC 2.1.1.71). Catalysed by phosphatidylethanolamine/phosphatidyl-N-methylethanolamine N-methyltransferase: BOO69_09340.

Phosphatidylethanolamine (PE) biosynthesis, PA => PS => PE (module M00093, complete in this genome)
(1) Phosphatidate => CDP-diacylglycerol. CTP + Phosphatidate <=> Diphosphate + CDP-diacylglycerol (R01799, EC 2.7.7.41). Catalysed by phosphatidate cytidylyltransferase: BOO69_09245.
(2) CDP-diacylglycerol => Phosphatidylserine. CDP-diacylglycerol + L-Serine <=> CMP + Phosphatidylserine (R01800, EC 2.7.8.8). Catalysed by CDP-diacylglycerol---serine O-phosphatidyltransferase: BOO69_08465, BOO69_09335.
(3) Phosphatidylserine => Phosphatidylethanolamine. Phosphatidylserine <=> Phosphatidylethanolamine + CO2 (R02055, EC 4.1.1.65). Catalysed by phosphatidylserine decarboxylase: BOO69_08470.

Further reactions
1,2-Diacyl-sn-glycerol => Phosphatidate. ATP + 1,2-Diacyl-sn-glycerol <=> ADP + Phosphatidate (R02240, EC 2.7.1.107). Catalysed by diacylglycerol kinase (ATP): BOO69_08475.
sn-Glycerol 3-phosphate <=> Glycerone phosphate. sn-Glycerol 3-phosphate + NAD+ <=> Glycerone phosphate + NADH + H+ (R00842, EC 1.1.1.94). Catalysed by glycerol-3-phosphate dehydrogenase (NAD(P)+): BOO69_04675, BOO69_17825.
1-Acyl-sn-glycerol 3-phosphate => Phosphatidate. Phosphatidate + CoA <=> 1-Acyl-sn-glycerol 3-phosphate + Acyl-CoA (R02241, EC 2.3.1.51). Catalysed by 1-acyl-sn-glycerol-3-phosphate acyltransferase: BOO69_13800.
sn-Glycerol 3-phosphate <=> Glycerone phosphate. sn-Glycerol 3-phosphate + NADP+ <=> Glycerone phosphate + NADPH + H+ (R00844, EC 1.1.1.94). Catalysed by glycerol-3-phosphate dehydrogenase (NAD(P)+): BOO69_04675, BOO69_17825.
sn-Glycerol 3-phosphate <=> Glycerone phosphate. sn-Glycerol 3-phosphate + FAD <=> Glycerone phosphate + FADH2 (R00848, EC 1.1.5.3). Catalysed by glycerol-3-phosphate dehydrogenase: BOO69_19265.
sn-Glycerol 3-phosphate => 1-Acyl-sn-glycerol 3-phosphate. sn-Glycerol 3-phosphate + Acyl-CoA <=> 1-Acyl-sn-glycerol 3-phosphate + CoA (R00851, EC 2.3.1.15). Catalysed by glycerol-3-phosphate O-acyltransferase: BOO69_13590.
sn-Glycerol 3-phosphate => CDP-glycerol. CTP + sn-Glycerol 3-phosphate <=> Diphosphate + CDP-glycerol (R00856, EC 2.7.7.39). Catalysed by glycerol-3-phosphate cytidylyltransferase: BOO69_07830.
sn-Glycerol 3-phosphate => 1-Acyl-sn-glycerol 3-phosphate. Acyl phosphate + sn-Glycerol 3-phosphate <=> 1-Acyl-sn-glycerol 3-phosphate + Orthophosphate (R12241, EC 2.3.1.275). Catalysed by acyl phosphate:glycerol-3-phosphate acyltransferase: BOO69_03495.
CDP-diacylglycerol => Phosphatidylglycerophosphate. CDP-diacylglycerol + sn-Glycerol 3-phosphate <=> CMP + Phosphatidylglycerophosphate (R01801, EC 2.7.8.5). Catalysed by CDP-diacylglycerol---glycerol-3-phosphate 3-phosphatidyltransferase: BOO69_03440.
Phosphatidylglycerol => Cardiolipin. 2 Phosphatidylglycerol <=> Cardiolipin + Glycerol (R07390, EC 2.7.8.-). Catalysed by cardiolipin synthase A/B: BOO69_20865.
CDP-diacylglycerol => Phosphatidylcholine. CDP-diacylglycerol + Choline <=> CMP + Phosphatidylcholine (R05794, EC 2.7.8.24). Catalysed by phosphatidylcholine synthase: BOO69_02495.

Other genes on the map
BOO69_12120: lysophospholipase [K01048; EC 3.1.1.5]

Modules complete in this genome
Phosphatidylcholine (PC) biosynthesis, PE => PC (M00091)
Phosphatidylethanolamine (PE) biosynthesis, PA => PS => PE (M00093)
